# Secondary metabolism > terpenoids > mevalonate pathway > 3-hydroxy-3-methylglutaryl-CoA synthase

Organism: Actinidia chinensis
Source: MapMan bin assignment (PLAZA 5.0)

Genes assigned to this bin (3):
- Actinidia27412
- Actinidia14504
- Actinidia02055

Identifier: 9.1.1.2
Parent bin: Secondary metabolism > terpenoids > mevalonate pathway
